Biosynthesis of unsaturated fatty acids in Tetrapisispora phaffii
Subsystem of ecModel (Yeast-Species-GEMs, ec_Tetrapisispora_phaffii_GEM), a genome-scale metabolic model of Tetrapisispora phaffii. It holds 83 reactions and 9 genes.

- 3-oxooctadecanoyl-CoA + CoA → acetyl-CoA + palmitoyl-CoA in the peroxisome. acetyl-CoA C-acyltransferase (palmitoyl-CoA) (EC 2.3.1.16), encoded by POT1 [G8BT80_TETPH].
- oxygen + palmitoyl-CoA → hexadec-2-enoyl-CoA + hydrogen peroxide in the peroxisome. acyl-CoA oxidase (hexadecanoyl-CoA) (EC 1.3.3.6), encoded by POX1 [G8BP25_TETPH].
- H2O + palmitoyl-CoA → CoA + H+ + palmitate in the peroxisome. peroxisomal acyl-CoA thioesterase (EC 3.1.2.2), encoded by TES1 [G8BNT2_TETPH].
- 3-oxohexacosanoyl-CoA + CoA → acetyl-CoA + tetracosanoyl-CoA in the peroxisome. acetyl-CoA C-acyltransferase (tetracosanoyl-CoA) (EC 2.3.1.16), encoded by POT1 [G8BT80_TETPH].
- oxygen + tetracosanoyl-CoA → hydrogen peroxide + trans-tetracos-2-enoyl-CoA in the peroxisome. acyl-CoA oxidase (tetracosanoyl-CoA) (EC 1.3.3.6), encoded by POX1 [G8BP25_TETPH].
- 3-oxopalmitoyl-CoA + CoA → acetyl-CoA + myristoyl-CoA in the peroxisome. acetyl-CoA C-acyltransferase (myristoyl-CoA) (EC 2.3.1.16), encoded by POT1 [G8BT80_TETPH].
- myristoyl-CoA + oxygen → hydrogen peroxide + trans-tetradec-2-enoyl-CoA in the peroxisome. acyl-CoA oxidase (tetradecanoyl-CoA) (EC 1.3.3.6), encoded by POX1 [G8BP25_TETPH].
- H2O + myristoyl-CoA → CoA + H+ + myristate in the peroxisome. peroxisomal acyl-CoA thioesterase (EC 3.1.2.2), encoded by TES1 [G8BNT2_TETPH].
- 3-oxotetradecanoyl-CoA + CoA → acetyl-CoA + lauroyl-CoA in the peroxisome. acetyl-CoA C-acyltransferase (lauroyl-CoA) (EC 2.3.1.16), encoded by POT1 [G8BT80_TETPH].
- lauroyl-CoA + oxygen → hydrogen peroxide + trans-dodec-2-enoyl-CoA in the peroxisome. acyl-CoA oxidase (dodecanoyl-CoA) (EC 1.3.3.6), encoded by POX1 [G8BP25_TETPH].
- H2O + lauroyl-CoA → CoA + H+ + laurate in the peroxisome. peroxisomal acyl-CoA thioesterase (EC 3.1.2.2), encoded by TES1 [G8BNT2_TETPH].
- 3-oxodecanoyl-CoA + CoA → acetyl-CoA + octanoyl-CoA in the peroxisome. acetyl-CoA C-acyltransferase (octanoyl-CoA) (EC 2.3.1.16), encoded by POT1 [G8BT80_TETPH].
- H2O + octanoyl-CoA → CoA + H+ + octanoate in the peroxisome. peroxisomal acyl-CoA thioesterase (EC 3.1.2.2), encoded by TES1 [G8BNT2_TETPH].
- octanoyl-CoA + oxygen → hydrogen peroxide + trans-oct-2-enoyl-CoA in the peroxisome. acyl-CoA oxidase (octanoyl-CoA) (EC 1.3.3.6), encoded by POX1 [G8BP25_TETPH].
- 3-oxolauroyl-CoA + CoA → acetyl-CoA + decanoyl-CoA in the peroxisome. acetyl-CoA C-acyltransferase (decanoyl-CoA) (EC 2.3.1.16), encoded by POT1 [G8BT80_TETPH].
- decanoyl-CoA + oxygen → hydrogen peroxide + trans-dec-2-enoyl-CoA in the peroxisome. acyl-CoA oxidase (decanoyl-CoA) (EC 1.3.3.6), encoded by POX1 [G8BP25_TETPH].
- decanoyl-CoA + H2O → CoA + decanoate + H+ in the peroxisome. peroxisomal acyl-CoA thioesterase (EC 3.1.2.2), encoded by TES1 [G8BNT2_TETPH].
- hexacosanoyl-CoA + oxygen → hydrogen peroxide + trans-hexacos-2-enoyl-CoA in the peroxisome. acyl-CoA oxidase (hexacosanoyl-CoA) (EC 1.3.3.6), encoded by POX1 [G8BP25_TETPH].
- H+ + NADPH + acetoacetyl-ACP → NADP(+) + 3-hydroxybutanoyl-ACP in the mitochondrion. 3-oxoacyl-ACP reductase (3-hydroxybutanoyl-ACP) (EC 1.1.1.100), encoded by OAR1 [G8BRP3_TETPH].
- H+ + NADPH + 3-oxo-hexanoyl-ACP → NADP(+) + 3-hydroxyhexanoyl-ACP in the mitochondrion. 3-oxoacyl-ACP reductase (3-hydroxyhexanoyl-ACP) (EC 1.1.1.100), encoded by OAR1 [G8BRP3_TETPH].
- H+ + NADPH + 3-oxo-octanoyl-ACP → NADP(+) + 3-hydroxyoctanoyl-ACP in the mitochondrion. 3-oxoacyl-ACP reductase (3-hydroxyoctanoyl-ACP) (EC 1.1.1.100), encoded by OAR1 [G8BRP3_TETPH].
- H2O + palmitoleoyl-CoA(4-) → CoA + H+ + palmitoleate in the peroxisome. peroxisomal acyl-CoA thioesterase (16:1) (EC 3.1.2.2), encoded by TES1 [G8BNT2_TETPH].
- H2O + oleoyl-CoA → CoA + H+ + oleate in the peroxisome. peroxisomal acyl-CoA thioesterase (18:1) (EC 3.1.2.2), encoded by TES1 [G8BNT2_TETPH].
- oxygen + palmitoleoyl-CoA(4-) → hydrogen peroxide + trans-2,cis-9-hexadecadienoyl-CoA in the peroxisome. acyl-CoA oxidase (palmitoleoyl-CoA) (EC 1.3.3.6), encoded by POX1 [G8BP25_TETPH].
- oleoyl-CoA + oxygen → hydrogen peroxide + trans-2,cis-9-octadecadienoyl-CoA in the peroxisome. acyl-CoA oxidase (oleoyl-CoA) (EC 1.3.3.6), encoded by POX1 [G8BP25_TETPH].
- CoA + acetoacetyl-CoA → 2 acetyl-CoA in the peroxisome. acetyl-CoA C-acyltransferase (acetyl-CoA) (EC 2.3.1.16), encoded by POT1 [G8BT80_TETPH].
- CoA + 3-oxohexanoyl-CoA → acetyl-CoA + butanoyl-CoA in the peroxisome. acetyl-CoA C-acyltransferase (butanoyl-CoA) (EC 2.3.1.16), encoded by POT1 [G8BT80_TETPH].
- H2O + butanoyl-CoA → CoA + H+ + butyrate in the peroxisome. peroxisomal acyl-CoA thioesterase (4:0) (EC 3.1.2.2), encoded by TES1 [G8BNT2_TETPH].
- oxygen + butanoyl-CoA → hydrogen peroxide + but-2-enoyl-CoA in the peroxisome. acyl-CoA oxidase (butanoyl-CoA) (EC 1.3.3.6), encoded by POX1 [G8BP25_TETPH].
- CoA + 3-oxooctanoyl-CoA → acetyl-CoA + hexanoyl-CoA in the peroxisome. acetyl-CoA C-acyltransferase (hexanoyl-CoA) (EC 2.3.1.16), encoded by POT1 [G8BT80_TETPH].
- H2O + hexanoyl-CoA → CoA + H+ + hexanoate in the peroxisome. peroxisomal acyl-CoA thioesterase (6:0) (EC 3.1.2.2), encoded by TES1 [G8BNT2_TETPH].
- oxygen + hexanoyl-CoA → hydrogen peroxide + trans-hex-2-enoyl-CoA in the peroxisome. acyl-CoA oxidase (hexanoyl-CoA) (EC 1.3.3.6), encoded by POX1 [G8BP25_TETPH].
- CoA + 3-oxoicosanoyl-CoA → acetyl-CoA + stearoyl-CoA in the peroxisome. acetyl-CoA C-acyltransferase (stearoyl-CoA) (EC 2.3.1.16), encoded by POT1 [G8BT80_TETPH].
- oxygen + stearoyl-CoA → hydrogen peroxide + trans-octadec-2-enoyl-CoA in the peroxisome. acyl-CoA oxidase (octadecanoyl-CoA) (EC 1.3.3.6), encoded by POX1 [G8BP25_TETPH].
- H2O + stearoyl-CoA → CoA + H+ + stearate in the peroxisome. peroxisomal acyl-CoA thioesterase (EC 3.1.2.2), encoded by TES1 [G8BNT2_TETPH].
- CoA + 3-oxodocosanoyl-CoA → acetyl-CoA + icosanoyl-CoA in the peroxisome. acetyl-CoA C-acyltransferase (icosanoyl-CoA) (EC 2.3.1.16), encoded by POT1 [G8BT80_TETPH].
- oxygen + icosanoyl-CoA → hydrogen peroxide + trans-icos-2-enoyl-CoA in the peroxisome. acyl-CoA oxidase (icosanoyl-CoA) (EC 1.3.3.6), encoded by POX1 [G8BP25_TETPH].
- CoA + 3-oxotetracosanoyl-CoA → acetyl-CoA + docosanoyl-CoA in the peroxisome. acetyl-CoA C-acyltransferase (docosanoyl-CoA) (EC 2.3.1.16), encoded by POT1 [G8BT80_TETPH].
- oxygen + docosanoyl-CoA → hydrogen peroxide + trans-docos-2-enoyl-CoA in the peroxisome. acyl-CoA oxidase (docosanoyl-CoA) (EC 1.3.3.6), encoded by POX1 [G8BP25_TETPH].
- CoA + 3-oxo-cis-hexadec-9-enoyl-CoA → acetyl-CoA + cis-tetradec-7-enoyl-CoA in the peroxisome. acetyl-CoA C-acyltransferase (cis-tetradec-7-enoyl-CoA) (EC 2.3.1.16), encoded by POT1 [G8BT80_TETPH].
- oxygen + cis-tetradec-7-enoyl-CoA → hydrogen peroxide + trans-2,cis-7-tetradecadienoyl-CoA in the peroxisome. acyl-CoA oxidase (cis-tetradec-7-enoyl-CoA) (EC 1.3.3.6), encoded by POX1 [G8BP25_TETPH].
- CoA + 3-oxo-cis-tetradec-7-enoyl-CoA → acetyl-CoA + cis-dodec-5-enoyl-CoA in the peroxisome. acetyl-CoA C-acyltransferase (cis-dodec-5-enoyl-CoA) (EC 2.3.1.16), encoded by POT1 [G8BT80_TETPH].
- oxygen + cis-dodec-5-enoyl-CoA → hydrogen peroxide + trans-2,cis-5-dodecadienoyl-CoA in the peroxisome. acyl-CoA oxidase (cis-dodec-5-enoyl-CoA) (EC 1.3.3.6), encoded by POX1 [G8BP25_TETPH].
- CoA + 3-oxo-cis-dodec-5-enoyl-CoA → acetyl-CoA + cis-dec-3-enoyl-CoA in the peroxisome. acetyl-CoA C-acyltransferase (cis-dec-3-enoyl-CoA) (EC 2.3.1.16), encoded by POT1 [G8BT80_TETPH].
- CoA + 3-oxo-cis-octadec-9-enoyl-CoA → acetyl-CoA + cis-hexadec-7-enoyl-CoA in the peroxisome. acetyl-CoA C-acyltransferase (cis-hexadec-7-enoyl-CoA) (EC 2.3.1.16), encoded by POT1 [G8BT80_TETPH].
- oxygen + cis-hexadec-7-enoyl-CoA → hydrogen peroxide + trans-2,cis-7-hexadecadienoyl-CoA in the peroxisome. acyl-CoA oxidase (cis-hexadec-7-enoyl-CoA) (EC 1.3.3.6), encoded by POX1 [G8BP25_TETPH].
- CoA + 3-oxo-cis-hexadec-7-enoyl-CoA → acetyl-CoA + cis-tetradec-5-enoyl-CoA in the peroxisome. acetyl-CoA C-acyltransferase (cis-tetradec-5-enoyl-CoA) (EC 2.3.1.16), encoded by POT1 [G8BT80_TETPH].
- oxygen + cis-tetradec-5-enoyl-CoA → hydrogen peroxide + trans-2,cis-5-tetradecadienoyl-CoA in the peroxisome. acyl-CoA oxidase (cis-tetradec-5-enoyl-CoA) (EC 1.3.3.6), encoded by POX1 [G8BP25_TETPH].
- CoA + 3-oxo-cis-tetradec-5-enoyl-CoA → acetyl-CoA + cis-dodec-3-enoyl-CoA in the peroxisome. acetyl-CoA C-acyltransferase (cis-dodec-3-enoyl-CoA) (EC 2.3.1.16), encoded by POT1 [G8BT80_TETPH].
- H+ + NADPH + trans-tetradec-2-enoyl-CoA → myristoyl-CoA + NADP(+) in the endoplasmic reticulum membrane. trans-2-enoyl-CoA reductase (n-C14:0CoA) (EC 1.3.1.93), encoded by TSC13 [G8BNN0_TETPH].
- H+ + NADPH + trans-hexadec-2-enoyl-CoA → palmitoyl-CoA + NADP(+) in the endoplasmic reticulum membrane. trans-2-enoyl-CoA reductase (n-C16:0CoA) (EC 1.3.1.93), encoded by TSC13 [G8BNN0_TETPH].
- malonyl-CoA [endoplasmic reticulum membrane] + H+ [endoplasmic reticulum membrane] + palmitoyl-CoA [endoplasmic reticulum membrane] + 3.8052e-05 prot_G8BN62 [cytoplasm] → CO2 [endoplasmic reticulum membrane] + CoA [endoplasmic reticulum membrane] + 3-oxooctadecanoyl-CoA [endoplasmic reticulum membrane]. elongase II (3-oxooctadecanoyl-CoA) (No1), encoded by ELO2 [G8BN62_TETPH].
- H+ [endoplasmic reticulum membrane] + palmitoyl-CoA [endoplasmic reticulum membrane] + oxygen [endoplasmic reticulum membrane] + NADH [endoplasmic reticulum membrane] + 0.00055556 prot_G8BPL1 [cytoplasm] → 2 H2O [endoplasmic reticulum membrane] + palmitoleoyl-CoA(4-) [endoplasmic reticulum membrane] + NAD [endoplasmic reticulum membrane]. palmitoyl-CoA desaturase (n-C16:0CoA -> n-C16:1CoA), ER membrane (No1), encoded by OLE1 [G8BPL1_TETPH].
- H+ + NADPH + trans-octadec-2-enoyl-CoA → stearoyl-CoA + NADP(+) in the endoplasmic reticulum membrane. trans-2-enoyl-CoA reductase (n-C18:0CoA) (EC 1.3.1.93), encoded by TSC13 [G8BNN0_TETPH].
- malonyl-CoA + H+ + stearoyl-CoA → pmet_r_2157 in the endoplasmic reticulum membrane. elongase II or III (3-oxoicosanoyl-CoA) (arm), encoded by ELO2 [G8BN62_TETPH] or ELO3 [G8BPI2_TETPH].
- 3.8052e-05 prot_G8BN62 [cytoplasm] + pmet_r_2157 [endoplasmic reticulum membrane] → CO2 [endoplasmic reticulum membrane] + CoA [endoplasmic reticulum membrane] + 3-oxoicosanoyl-CoA [endoplasmic reticulum membrane]. elongase II or III (3-oxoicosanoyl-CoA) (No1), encoded by ELO2 [G8BN62_TETPH].
- pmet_r_2157 [endoplasmic reticulum membrane] + 3.8052e-05 prot_G8BPI2 [cytoplasm] → CO2 [endoplasmic reticulum membrane] + CoA [endoplasmic reticulum membrane] + 3-oxoicosanoyl-CoA [endoplasmic reticulum membrane]. elongase II or III (3-oxoicosanoyl-CoA) (No2), encoded by ELO3 [G8BPI2_TETPH].
- H+ [endoplasmic reticulum membrane] + stearoyl-CoA [endoplasmic reticulum membrane] + oxygen [endoplasmic reticulum membrane] + NADH [endoplasmic reticulum membrane] + 0.00079365 prot_G8BPL1 [cytoplasm] → 2 H2O [endoplasmic reticulum membrane] + NAD [endoplasmic reticulum membrane] + oleoyl-CoA [endoplasmic reticulum membrane]. stearoyl-CoA desaturase (n-C18:0CoA -> n-C18:1CoA), ER membrane (No1), encoded by OLE1 [G8BPL1_TETPH].
- H+ + NADPH + trans-icos-2-enoyl-CoA → icosanoyl-CoA + NADP(+) in the endoplasmic reticulum membrane. trans-2-enoyl-CoA reductase (n-C20:0CoA) (EC 1.3.1.93), encoded by TSC13 [G8BNN0_TETPH].
- malonyl-CoA + H+ + icosanoyl-CoA → pmet_r_2158 in the endoplasmic reticulum membrane. elongase II or III (3-oxodocosanoyl-CoA) (arm), encoded by ELO2 [G8BN62_TETPH] or ELO3 [G8BPI2_TETPH].
- 3.8052e-05 prot_G8BN62 [cytoplasm] + pmet_r_2158 [endoplasmic reticulum membrane] → CO2 [endoplasmic reticulum membrane] + CoA [endoplasmic reticulum membrane] + 3-oxodocosanoyl-CoA [endoplasmic reticulum membrane]. elongase II or III (3-oxodocosanoyl-CoA) (No1), encoded by ELO2 [G8BN62_TETPH].
- 3.8052e-05 prot_G8BPI2 [cytoplasm] + pmet_r_2158 [endoplasmic reticulum membrane] → CO2 [endoplasmic reticulum membrane] + CoA [endoplasmic reticulum membrane] + 3-oxodocosanoyl-CoA [endoplasmic reticulum membrane]. elongase II or III (3-oxodocosanoyl-CoA) (No2), encoded by ELO3 [G8BPI2_TETPH].
- H+ + NADPH + trans-docos-2-enoyl-CoA → docosanoyl-CoA + NADP(+) in the endoplasmic reticulum membrane. trans-2-enoyl-CoA reductase (n-C22:0CoA) (EC 1.3.1.93), encoded by TSC13 [G8BNN0_TETPH].
- malonyl-CoA + H+ + docosanoyl-CoA → pmet_r_2159 in the endoplasmic reticulum membrane. elongase II or III (3-oxotetracosanoyl-CoA) (arm), encoded by ELO2 [G8BN62_TETPH] or ELO3 [G8BPI2_TETPH].
- 3.8052e-05 prot_G8BN62 [cytoplasm] + pmet_r_2159 [endoplasmic reticulum membrane] → CO2 [endoplasmic reticulum membrane] + CoA [endoplasmic reticulum membrane] + 3-oxotetracosanoyl-CoA [endoplasmic reticulum membrane]. elongase II or III (3-oxotetracosanoyl-CoA) (No1), encoded by ELO2 [G8BN62_TETPH].
- 3.8052e-05 prot_G8BPI2 [cytoplasm] + pmet_r_2159 [endoplasmic reticulum membrane] → CO2 [endoplasmic reticulum membrane] + CoA [endoplasmic reticulum membrane] + 3-oxotetracosanoyl-CoA [endoplasmic reticulum membrane]. elongase II or III (3-oxotetracosanoyl-CoA) (No2), encoded by ELO3 [G8BPI2_TETPH].
- H+ + NADPH + trans-tetracos-2-enoyl-CoA → tetracosanoyl-CoA + NADP(+) in the endoplasmic reticulum membrane. trans-2-enoyl-CoA reductase (n-C24:0CoA) (EC 1.3.1.93), encoded by TSC13 [G8BNN0_TETPH].
- malonyl-CoA [endoplasmic reticulum membrane] + H+ [endoplasmic reticulum membrane] + tetracosanoyl-CoA [endoplasmic reticulum membrane] + 3.8052e-05 prot_G8BPI2 [cytoplasm] → CO2 [endoplasmic reticulum membrane] + CoA [endoplasmic reticulum membrane] + 3-oxohexacosanoyl-CoA [endoplasmic reticulum membrane]. elongase III (3-oxohexacosanoyl-CoA) (No1), encoded by ELO3 [G8BPI2_TETPH].
- H+ + NADPH + trans-hexacos-2-enoyl-CoA → NADP(+) + hexacosanoyl-CoA in the endoplasmic reticulum membrane. trans-2-enoyl-CoA reductase (n-C26:0CoA) (EC 1.3.1.93), encoded by TSC13 [G8BNN0_TETPH].
- (S)-3-hydroxytetradecanoyl-CoA [endoplasmic reticulum membrane] + 1.382e-10 prot_G8BP72 [cytoplasm] → H2O [endoplasmic reticulum membrane] + trans-tetradec-2-enoyl-CoA [endoplasmic reticulum membrane]. B-hydroxyacyl-CoA dehydratase (trans-tetradec-2-enoyl-CoA) (No1), encoded by PHS1 [G8BP72_TETPH].
- H2O [endoplasmic reticulum membrane] + trans-tetradec-2-enoyl-CoA [endoplasmic reticulum membrane] + 1.382e-10 prot_G8BP72 [cytoplasm] → (S)-3-hydroxytetradecanoyl-CoA [endoplasmic reticulum membrane]. B-hydroxyacyl-CoA dehydratase (trans-tetradec-2-enoyl-CoA) (reversible) (No1), encoded by PHS1 [G8BP72_TETPH].
- (S)-3-hydroxypalmitoyl-CoA [endoplasmic reticulum membrane] + 1.382e-10 prot_G8BP72 [cytoplasm] → H2O [endoplasmic reticulum membrane] + trans-hexadec-2-enoyl-CoA [endoplasmic reticulum membrane]. B-hydroxyacyl-CoA dehydratase (trans-hexadec-2-enoyl-CoA) (No1), encoded by PHS1 [G8BP72_TETPH].
- H2O [endoplasmic reticulum membrane] + trans-hexadec-2-enoyl-CoA [endoplasmic reticulum membrane] + 1.382e-10 prot_G8BP72 [cytoplasm] → (S)-3-hydroxypalmitoyl-CoA [endoplasmic reticulum membrane]. B-hydroxyacyl-CoA dehydratase (trans-hexadec-2-enoyl-CoA) (reversible) (No1), encoded by PHS1 [G8BP72_TETPH].
- 3-hydroxyoctadecanoyl-CoA [endoplasmic reticulum membrane] + 1.382e-10 prot_G8BP72 [cytoplasm] → H2O [endoplasmic reticulum membrane] + trans-octadec-2-enoyl-CoA [endoplasmic reticulum membrane]. B-hydroxyacyl-CoA dehydratase (trans-octadec-2-enoyl-CoA) (No1), encoded by PHS1 [G8BP72_TETPH].
- H2O [endoplasmic reticulum membrane] + trans-octadec-2-enoyl-CoA [endoplasmic reticulum membrane] + 1.382e-10 prot_G8BP72 [cytoplasm] → 3-hydroxyoctadecanoyl-CoA [endoplasmic reticulum membrane]. B-hydroxyacyl-CoA dehydratase (trans-octadec-2-enoyl-CoA) (reversible) (No1), encoded by PHS1 [G8BP72_TETPH].
- 3-hydroxyicosanoyl-CoA [endoplasmic reticulum membrane] + 1.382e-10 prot_G8BP72 [cytoplasm] → H2O [endoplasmic reticulum membrane] + trans-icos-2-enoyl-CoA [endoplasmic reticulum membrane]. B-hydroxyacyl-CoA dehydratase (trans-icos-2-enoyl-CoA) (No1), encoded by PHS1 [G8BP72_TETPH].
- H2O [endoplasmic reticulum membrane] + trans-icos-2-enoyl-CoA [endoplasmic reticulum membrane] + 1.382e-10 prot_G8BP72 [cytoplasm] → 3-hydroxyicosanoyl-CoA [endoplasmic reticulum membrane]. B-hydroxyacyl-CoA dehydratase (trans-icos-2-enoyl-CoA) (reversible) (No1), encoded by PHS1 [G8BP72_TETPH].
- 3-hydroxydocosanoyl-CoA [endoplasmic reticulum membrane] + 1.382e-10 prot_G8BP72 [cytoplasm] → H2O [endoplasmic reticulum membrane] + trans-docos-2-enoyl-CoA [endoplasmic reticulum membrane]. B-hydroxyacyl-CoA dehydratase (trans-docos-2-enoyl-CoA) (No1), encoded by PHS1 [G8BP72_TETPH].
- H2O [endoplasmic reticulum membrane] + trans-docos-2-enoyl-CoA [endoplasmic reticulum membrane] + 1.382e-10 prot_G8BP72 [cytoplasm] → 3-hydroxydocosanoyl-CoA [endoplasmic reticulum membrane]. B-hydroxyacyl-CoA dehydratase (trans-docos-2-enoyl-CoA) (reversible) (No1), encoded by PHS1 [G8BP72_TETPH].
- 3-hydroxytetracosanoyl-CoA [endoplasmic reticulum membrane] + 1.382e-10 prot_G8BP72 [cytoplasm] → H2O [endoplasmic reticulum membrane] + trans-tetracos-2-enoyl-CoA [endoplasmic reticulum membrane]. B-hydroxyacyl-CoA dehydratase (trans-tetracos-2-enoyl-CoA) (No1), encoded by PHS1 [G8BP72_TETPH].
- H2O [endoplasmic reticulum membrane] + trans-tetracos-2-enoyl-CoA [endoplasmic reticulum membrane] + 1.382e-10 prot_G8BP72 [cytoplasm] → 3-hydroxytetracosanoyl-CoA [endoplasmic reticulum membrane]. B-hydroxyacyl-CoA dehydratase (trans-tetracos-2-enoyl-CoA) (reversible) (No1), encoded by PHS1 [G8BP72_TETPH].
- (S)-3-hydroxyhexacosanoyl-CoA [endoplasmic reticulum membrane] + 1.382e-10 prot_G8BP72 [cytoplasm] → H2O [endoplasmic reticulum membrane] + trans-hexacos-2-enoyl-CoA [endoplasmic reticulum membrane]. B-hydroxyacyl-CoA dehydratase (trans-hexacos-2-enoyl-CoA) (No1), encoded by PHS1 [G8BP72_TETPH].
- H2O [endoplasmic reticulum membrane] + trans-hexacos-2-enoyl-CoA [endoplasmic reticulum membrane] + 1.382e-10 prot_G8BP72 [cytoplasm] → (S)-3-hydroxyhexacosanoyl-CoA [endoplasmic reticulum membrane]. B-hydroxyacyl-CoA dehydratase (trans-hexacos-2-enoyl-CoA) (reversible) (No1), encoded by PHS1 [G8BP72_TETPH].